Pathway: Sulfur metabolism - Microterricola viridarii
KEGG pathway mvd00920
Organism: Microterricola viridarii (Prokaryotes > Bacteria > Actinomycetota > Microterricola)
Projected from a reference pathway through KEGG orthologs, so not all of it need apply to this organism.
Class: Metabolism > Energy metabolism

## Cysteine biosynthesis, serine => cysteine (module M00021, complete in this genome)
1. L-Serine => O-Acetyl-L-serine. L-Serine + Acetyl-CoA <=> O-Acetyl-L-serine + CoA (R00586, EC 2.3.1.30). Catalysed by serine O-acetyltransferase: AWU67_02710.
2. O-Acetyl-L-serine + Hydrogen sulfide => L-Cysteine. O-Acetyl-L-serine + Hydrogen sulfide <=> L-Cysteine + Acetate (R00897, EC 2.5.1.47). Catalysed by cysteine synthase: AWU67_02715.

## Further reactions
  Thiosulfate => Sulfite. Thiosulfate + Cyanide ion <=> Sulfite + Thiocyanate (R01931, EC 2.8.1.1). Catalysed by thiosulfate/3-mercaptopyruvate sulfurtransferase: AWU67_04995, AWU67_07815, AWU67_12945.
  L-Homoserine => O-Succinyl-L-homoserine. Succinyl-CoA + L-Homoserine <=> CoA + O-Succinyl-L-homoserine (R01777, EC 2.3.1.46). Catalysed by homoserine O-acetyltransferase/O-succinyltransferase: AWU67_02365.
  Alkanesulfonate => Sulfite. Alkanesulfonate + Reduced FMN + Oxygen <=> Aldehyde + FMN + Sulfite + H2O (R07210, EC 1.14.14.5). Catalysed by FMN reductase: AWU67_09020.
  Methanesulfonic acid => Sulfite. Methanesulfonic acid + Reduced FMN + Oxygen <=> FMN + Sulfite + H2O + Formaldehyde (R10206, EC 1.14.14.34, 1.14.14.5). Catalysed by FMN reductase: AWU67_09020.

## Other genes on the map
  AWU67_15055: bicyclomycin resistance protein [K15553]
  AWU67_15045: ABC transporter permease [K15554]
  AWU67_15050: ATP-binding protein [K15555; EC 7.6.2.14]

## Modules complete in this genome
  Cysteine biosynthesis, serine => cysteine (M00021)
